Galactose metabolism in Arenibacter echinorum

Class: Carbohydrate metabolism. Proteins placed by automatic annotation (unreviewed entries).

Member: UDP-glucose--hexose-1-phosphate uridylyltransferase (EC 2.7.7.12). Genes: LV92_03257 (A0A327QWP3)
  alpha-D-galactose 1-phosphate + UDP-alpha-D-glucose = alpha-D-glucose 1-phosphate + UDP-alpha-D-galactose [RHEA:13989]
Member: UDP-glucose 4-epimerase (EC 5.1.3.2). Genes: LV92_02220 (A0A327R4Z1)
  UDP-alpha-D-glucose = UDP-alpha-D-galactose [RHEA:22168]
